One subsystem of Gut microbiome atlas model msp_1294, a genome-scale metabolic model of unclassified Veillonella (metagenomic species pangenome msp_1294): 13 reactions.
The model file names no subsystems; reactions are grouped by the subsystem or pathway that their identifiers have in BiGG, VMH, KEGG or MetaCyc, so a group may be only a fragment of its pathway.

- NADPH + H+ + 6-Hydroxynicotinate → H2O + NADP + Niacin in the cytosol. nicotinate:NADP+ 6-oxidoreductase (hydroxylating) (EC 1.17.1.5), no gene assigned.
- PPi + Nicotinate ribonucleotide ⇌ H+ + PRPP + Niacin in the cytosol. Nicotinate D-ribonucleotide:pyrophosphate phosphoribosyltransferase (EC 2.4.2.11), no gene assigned.
- Phosphate + Nicotinate D-ribonucleoside ⇌ Niacin + Ribose 1-phosphate in the cytosol. Nicotinate D-ribonucleoside:orthophosphate ribosyltransferase (EC 2.4.2.1), no gene assigned.
- Phosphate + N-Ribosylnicotinamide ⇌ Nicotinamide + Ribose 1-phosphate in the cytosol. N-Ribosylnicotinamide:orthophosphate ribosyltransferase (EC 2.4.2.1), no gene assigned.
- H2O + Nicotinamide ribonucleotide → NH3 + Nicotinate ribonucleotide in the cytosol. Nicotinamide-D-ribonucleotide amidohydrolase (EC 3.5.1.42), no gene assigned.
- ATP + Nicotinate ribonucleotide ⇌ PPi + Deamido-NAD in the cytosol. ATP:nicotinamide-nucleotide adenylyltransferase (EC 2.7.7.1, 2.7.7.18), no gene assigned.
- ATP + NH3 + Deamido-NAD → NAD + PPi + AMP in the cytosol. Deamino-NAD+:ammonia ligase (AMP-forming) (EC 6.3.1.5), no gene assigned.
- H2O + ATP + L-Glutamine + Deamido-NAD → NAD + PPi + AMP + L-Glutamate in the cytosol. Deamido-NAD+:L-glutamine amido-ligase (AMP-forming) (EC 6.3.5.1), no gene assigned.
- H2O + Nicotinate ribonucleotide → Phosphate + H+ + Nicotinate D-ribonucleoside in the cytosol. Nicotinate D-ribonucleotide phosphohydrolase (EC 3.1.3.5), no gene assigned.
- H2O + Nicotinamide ribonucleotide → Phosphate + H+ + N-Ribosylnicotinamide in the cytosol. Nicotinamide ribonucleotide phosphohydrolase (EC 3.1.3.5), no gene assigned.
- Glycerone-phosphate + Iminoaspartate → 2 H2O + Phosphate + H+ + Quinolinate in the cytosol. quinolinate synthase (EC 2.5.1.72), no gene assigned.
- H2O + O2 + 1-Methylnicotinamide → H2O2 + H+ + 1-Methyl-4-pyridone-3-carboximide in the cytosol. Aldehyde:oxygen oxidoreductase (EC 1.2.3.1), no gene assigned.
- H2O + O2 + 1-Methylnicotinamide → H2O2 + H+ + N'-Methyl-2-pyridone-5-carboxamide in the cytosol. Aldehyde:oxygen oxidoreductase (EC 1.2.3.1), no gene assigned.

Subsystem: Nicotinate and nicotinamide metabolism